# A6JN36
Organism: Rattus norvegicus (translated from human by orthology)
Identifier: A6JN36

Regulation collected from pathway and interaction resources:
Signalling regulators without a cited paper, each activates A6JN36: Efnb1 [Wang]